glycine betaine biosynthesis III (plants)

Organism: Brachypodium distachyon
Source: BrachypodiumCyc table of 20230103 (computationally predicted pathway/genome database)

Identifier: PWY1F-353
Synonyms: glycine betaine biosynthesis
Pathway class: Betaine Biosynthesis
Linked pathways: choline -> choline biosynthesis I
Evidence in the reference record: computational

Summary (from the reference record of this pathway):
General background Glycine betaine (N,N,N-trimethylglycine) is a very efficient osmolyte found in a wide range of bacteria and plants, where it is accumulated at high cytoplasmic concentrations in response to osmotic stress, to act as an osmoprotectant. In addition to its osmoprotectant activity, glycine betaine is also a potent protectant against mutagenic compounds [PMID 12730887, 15802867] and radiation-induced damage [PMID 12841603]. Glycine betaine can either be taken up directly from the environment, or synthesized. A common biosynthesis pathway for glycine betaine is from choline, utilizing a two-step pathway with betaine aldehyde as intermediate. This pathway is conserved in bacteria and plants, but shows divergence in the enzymes involved. Gram-negative bacteria, Gram-positive bacteria and higher plants all use a betaine aldehyde dehydrogenase (EC 1.2.1.8) to catalyze the conversion of betaine aldehyde to glycine betaine. The choline-to-betaine aldehyde reaction, however, is divergent: Gram-negative bacteria such as E. coli, Pseudomonas aeruginosa, and Synorhizobium meliloti utilize a choline dehydrogenase (EC 1.1.99.1) (see glycine betaine biosynthesis I (Gram-negative bacteria)), Gram-positive bacteria, such as Bacillus subtilis, use an alcohol dehydrogenase (EC 1.1.1.1) (see glycine betaine biosynthesis II (Gram-positive bacteria)), while high plants use a choline monooxygenase (EC 1.14.15.7) (this pathway). Certain Gram-positive bacteria, such as Arthrobacter pascens and Arthrobacter globiformis, as well as the fungus Cylindrocarpon didymun, use yet another enzyme to catalyze this conversion: they use a soluble choline oxidase that catalyzes both steps (see choline degradation II). There exists at least one more variation for the synthesis of glycine betaine, which is found in several halotolerant bacteria. The pathway was found in Halorhodospira halochloris (previously known as Ectothiorhodospira halochloris) and several other organisms, which synthesize glycine betaine from glycine through a series of methylation reactions [PMID 10896953] (see glycine betaine biosynthesis IV (from glycine)). However, since methylation reactions are among the most energy-consuming processes in nature (the regeneration of one active methyl group of S-adenosylmethionine costs the cell 12 ATP equivalents), it is not surprising that this pathway is less common. About this pathway Glycine betain biosynthesis in plants differs from that in bacteria and animal. Plants convert choline to betaine aldehyde by the activity of choline monooxygenase, a Rieske type iron-sulfur-containing enzyme, whereas bacteria and animals catalyze this reaction utilizing either choline dehydrogenase or choline oxidase. The two enzymes of this pathway have been characterized in plants including spinach and sugar beet. Arabidopsis is generally considered a non-glycine betaine accumulating plant [PMID 12192001], yet data suggests the endogenous glycine betaine level can be induced by cold acclimation and water stress [PMID 11378169].

Reaction steps:
1. choline + dioxygen + 2 reduced ferredoxin [iron-sulfur] cluster + 2 H+ => betaine aldehyde hydrate + H2O + 2 oxidized ferredoxin [iron-sulfur] cluster (EC 1.14.15.7; RXN1F-357)
   enzyme: choline monooxygenase, encoded by Bradi1g33960
2. betaine aldehyde hydrate <=> betaine aldehyde + H2O (RXN-6268; spontaneous)
3. betaine aldehyde + NAD+ + H2O => 2 H+ + glycine betaine + NADH (EC 1.2.1.8; BADH-RXN)
   enzyme: betaine aldehyde dehydrogenase, encoded by Bradi3g36150, Bradi5g12617

Genes (3): Bradi1g33960, Bradi3g36150, Bradi5g12617
